Spermidine biosynthesis in Streptomonospora litoralis

Class: Amine and polyamine biosynthesis. Proteins placed by automatic annotation (unreviewed entries).

Sub-pathway: spermidine from putrescine
Step 1 of 1: spermidine synthase (EC 2.5.1.16). Genes: speE1 (EKD16_03735, A0A4P6Q1T2)
  S-adenosyl 3-(methylsulfanyl)propylamine + putrescine = S-methyl-5'-thioadenosine + spermidine + H(+) [RHEA:12721]
